One subsystem of EMBL GEMs Parageobacillus toebii NBRC 107807, a genome-scale metabolic model of Parageobacillus toebii NBRC 107807: 7 reactions and 9 genes.
The model file names no subsystems; reactions are grouped by the subsystem or pathway that their identifiers have in BiGG, VMH, KEGG or MetaCyc, so a group may be only a fragment of its pathway.

1. 3-hydroxyacyl-CoA dehydratase (3-hydroxyisobutyryl-CoA) (mitochondria), EC 4.2.1.17
   H2O + 2-Methylprop-2-enoyl-CoA -> (S)-3-Hydroxyisobutyryl-CoA  (cytosol)

2. 2 Methylprop 2 enoyl CoA  2 Methylbut 2 enoyl CoA, EC 4.2.1.17
   H2O + Trans-2-Methylbut-2-enoyl-CoA <-> (S)-3-Hydroxy-2-methylbutyryl-CoA  (cytosol)
   Genes: WP_062677856.1 or WP_062754745.1

3. 3 hydroxyacyl CoA dehydrogenase  2 Methylacetoacetyl CoA, EC 1.1.1.35
   NAD+ + (S)-3-Hydroxy-2-methylbutyryl-CoA <-> H+ + NADH + 2-Methyl-3-acetoacetyl-CoA  (cytosol)
   Genes: WP_062755791.1

4. 2-Methylacetyl-CoA thiolase, EC 2.3.1.9
   CoA + 2-Methyl-3-acetoacetyl-CoA -> Acetyl-CoA + Propanoyl-CoA  (cytosol)
   Genes: JTI59_RS04820 [WP_015865003_1] or WP_062755210.1

5. 2-oxoisovalerate dehydrogenase (acylating; 4-methyl-2-oxopentaoate), EC 1.2.1.25
   4-Methyl-2-oxopentanoate + CoA + NAD+ -> CO2 + NADH + Isovaleryl-CoA  (cytosol)
   Genes: JTI59_RS07880 [WP_015864425_1] and JTI59_RS07875 [WP_015864426_1] and WP_062752857.1 and WP_062752859.1

6. 2-oxoisovalerate dehydrogenase (acylating; 3-methyl-2-oxobutanoate), EC 1.2.1.25
   3-Methyl-2-oxobutanoate + CoA + NAD+ -> CO2 + NADH + Isobutyryl-CoA  (cytosol)
   Genes: JTI59_RS07880 [WP_015864425_1] and JTI59_RS07875 [WP_015864426_1] and WP_062752857.1 and WP_062752859.1

7. 2-oxoisovalerate dehydrogenase (acylating; 3-methyl-2-oxopentanoate), EC 1.2.1.25
   (S)-3-Methyl-2-oxopentanoate + CoA + NAD+ -> CO2 + NADH + 2-Methylbutanoyl-CoA  (cytosol)
   Genes: JTI59_RS07880 [WP_015864425_1] and JTI59_RS07875 [WP_015864426_1] and WP_062752857.1 and WP_062752859.1

Genes: WP_062677856.1, WP_062754745.1, WP_062755791.1, JTI59_RS04820, WP_062755210.1, JTI59_RS07880, JTI59_RS07875, WP_062752857.1, WP_062752859.1

Subsystem: Valine, leucine and isoleucine degradation